A KEGG organism pathway
Organism: Halapricum salinum (Prokaryotes > Archaea > Methanobacteriota > Halapricum)
Projected from a reference pathway through KEGG orthologs, so not all of it need apply to this organism.

Reactions:
* 4-Methylcatechol => 2-Hydroxy-5-methyl-cis,cis-muconic semialdehyde. 4-Methylcatechol + Oxygen <=> 2-Hydroxy-5-methyl-cis,cis-muconic semialdehyde (R05295, EC 1.13.11.2). Catalysed by catechol 2,3-dioxygenase: DV733_07905.
* 2,3-Dihydroxytoluene => 2-Hydroxy-6-keto-2,4-heptadienoate. 2,3-Dihydroxytoluene + Oxygen <=> 2-Hydroxy-6-keto-2,4-heptadienoate (R04089, EC 1.13.11.2). Catalysed by catechol 2,3-dioxygenase: DV733_07905.

Name of this pathway: Xylene degradation - Halapricum salinum
KEGG pathway hsn00622
Class: Metabolism > Xenobiotics biodegradation and metabolism
